Organism: Algoriphagus faecimaris. Proteins placed by automatic annotation (unreviewed entries).

Sub-pathway: L-serine from 3-phospho-D-glycerate
Step 1 of 3: phosphoglycerate dehydrogenase (EC 1.1.1.95); 2-oxoglutarate reductase (EC 1.1.1.399). Genes: SAMN04488104_100626 (A0A1G6PGW1)
  (2R)-3-phosphoglycerate + NAD(+) = 3-phosphooxypyruvate + NADH + H(+) [RHEA:12641]
  (R)-2-hydroxyglutarate + NAD(+) = 2-oxoglutarate + NADH + H(+) [RHEA:49612]

Pathway: L-serine biosynthesis (amino-acid biosynthesis) in Algoriphagus faecimaris.
